Organism: Aspergillus bombycis. Proteins placed by automatic annotation (unreviewed entries).

Other members. Genes: ABOM_009696 (A0A1F7ZRI6)

Pathway: terpenoid biosynthesis (secondary metabolite biosynthesis) in Aspergillus bombycis.
